# Linoleic acid metabolism - Trichomycterus rosablanca
KEGG pathway trn00591
Organism: Trichomycterus rosablanca (Eukaryotes > Animals > Fishes > Siluriformes)
Projected from a reference pathway through KEGG orthologs, so not all of it need apply to this organism.
Class: Metabolism > Lipid metabolism

[Reactions]
Phosphatidylcholine => Linoleate. Phosphatidylcholine + H2O <=> 1-Acyl-sn-glycero-3-phosphocholine + Linoleate (R07064, EC 3.1.1.4). Catalysed by secretory phospholipase A2: pla2g10 (134301241), pla2g12a (134314201), pla2g12b (134315041), pla2g1b (134318465), 134328605, 134332274, proca1 (134334678); phospholipase B1, membrane-associated: si:dkey-177p2.18 (134325501), plb1 (134325828); cytosolic phospholipase A2: 134301971, 134302014, 134302022, 134303092, pla2g4ab (134320575), pla2g4f.1 (134325213), pla2g4aa (134334819); calcium-independent phospholipase A2: pla2g6 (134303982); HRAS-like suppressor 3: 134315274.
